One subsystem of EMBL GEMs Martelella endophytica YC6887, a genome-scale metabolic model of Martelella endophytica YC6887: 6 reactions and 5 genes.
The model file names no subsystems; reactions are grouped by the subsystem or pathway that their identifiers have in BiGG, VMH, KEGG or MetaCyc, so a group may be only a fragment of its pathway.

reaction | equation | compartment | EC | gene rule | PMID
4 hydroxyphenylacetate 3 monooxygenase FADH2 | FADH2 + O2 + 4-Hydroxyphenylacetate -> FAD + H2O + 3-4-Dihydroxyphenylacetate | cytosol | 1.14.14.9 | WP_045683764.1 | -
3 4 dihydroxyphenylacetate 2 3 dioxygenase | O2 + 3-4-Dihydroxyphenylacetate -> H+ + 2-Hydroxy-5-carboxymethylmuconate-Semialdehyde | cytosol | 1.13.11.15 | - | -
4 hydroxyphenylacetate 3 monooxygenase nadh | H+ + NADH + O2 + 4-Hydroxyphenylacetate -> H2O + NAD+ + 3-4-Dihydroxyphenylacetate | cytosol | 1.14.14.9 | WP_045682209.1 or WP_045683761.1 or WP_045683764.1 | -
5 carboxy 2 oxohept 3 enedioate decarboxylation | H+ + 5-Carboxy-2-oxohept-3-enedioate -> CO2 + 2-Hydroxyhepta-2-4-dienedioate | cytosol | - | WP_045679386.1 | -
2hh24dd hydratase | H2O + 2-Hydroxyhepta-2-4-dienedioate -> 4-Hydroxy-2-ketopimelate | cytosol | - | - | -
4h2kpi Lyase | 4-Hydroxy-2-ketopimelate -> Pyruvate + Succinic semialdehyde | cytosol | 4.1.2.52 | WP_045681687.1 | -

Subsystem: 4 hydroxyphenylacetate catabolism